MapMan bin: Protein homeostasis > ubiquitin-proteasome system > ubiquitin-fold protein conjugation > ubiquitin conjugation (ubiquitylation) > ubiquitin-ligase E3 activities > RING-domain E3 ligase activities > RING-v-class E3 ligase
Species: Saccharum spontaneum
Database: MapMan bin assignment (PLAZA 5.0)
Identifier: 19.2.2.1.4.3.4
Parent bin: Protein homeostasis > ubiquitin-proteasome system > ubiquitin-fold protein conjugation > ubiquitin conjugation (ubiquitylation) > ubiquitin-ligase E3 activities > RING-domain E3 ligase activities

Genes assigned to this bin (32):
Sspon.03G0004690-2B, Sspon.03G0015570-2B, Sspon.07G0002660-3D, Sspon.05G0015300-1A, Sspon.05G0015300-1P, Sspon.03G0015560-2B, Sspon.03G0028830-1B, Sspon.08G0003760-3C, Sspon.08G0003760-1A, Sspon.04G0009820-1A, Sspon.01G0057350-1D, Sspon.04G0009820-2B, Sspon.03G0019180-1A, Sspon.03G0015570-1A, Sspon.03G0019180-2C, Sspon.03G0004690-1A, Sspon.08G0003760-2B, Sspon.03G0004690-3D, Sspon.05G0015300-4D, Sspon.02G0014750-2B, Sspon.07G0024680-1B, Sspon.05G0015300-3C, Sspon.07G0002660-1A, Sspon.08G0003760-1P, Sspon.08G0003760-4D,
Sspon.03G0028830-2C, Sspon.03G0019180-3D, Sspon.03G0015560-1A, Sspon.05G0015300-2B, Sspon.03G0028830-3D, Sspon.07G0002660-2B, Sspon.02G0014750-1A
